RDH16: predicted functional interactions
Reactome functional interaction network. Organism: Homo sapiens.

- RDH16 has a predicted functional interaction (classifier score) with DHRS7 (0.89).